Organism: Archangium gephyra DSM 2261, genome GCF_001027285.1 (Myxococcota); 21 of 21 orthologous groups of one pathway present.

- RpsA, Ribosomal protein S1 (COG0539): AA314_RS24785 (WP_245682894.1, 660 aa), AA314_RS26905 (WP_047857821.1, 569 aa)
- RpsB, Ribosomal protein S2 (COG0052): AA314_RS17255 (WP_047856363.1, 323 aa)
- RpsC, Ribosomal protein S3 (COG0092): AA314_RS23205 (WP_043409008.1, 220 aa)
- RpsD, Ribosomal protein S4 or related protein (COG0522): AA314_RS23310 (WP_047857271.1, 208 aa)
- RpsE, Ribosomal protein S5 (COG0098): AA314_RS23260 (WP_043409036.1, 172 aa)
- RpsF, Ribosomal protein S6 (COG0360): AA314_RS18480 (WP_047856541.1, 154 aa)
- RpsG, Ribosomal protein S7 (COG0049): AA314_RS23160 (WP_043408972.1, 156 aa)
- RpsH, Ribosomal protein S8 (COG0096): AA314_RS23245 (WP_047857265.1, 133 aa)
- RpsI, Ribosomal protein S9 (COG0103): AA314_RS16345 (WP_047856232.1, 133 aa)
- RpsJ, Ribosomal protein S10 (COG0051): AA314_RS23175 (WP_002625389.1, 102 aa)
- RpsK, Ribosomal protein S11 (COG0100): AA314_RS23305 (WP_053066623.1, 149 aa)
- RpsL, Ribosomal protein S12 (COG0048): AA314_RS23155 (WP_043408969.1, 123 aa)
- RpsM, Ribosomal protein S13 (COG0099): AA314_RS23300 (WP_047857270.1, 127 aa)
- RpsN, Ribosomal protein S14 (COG0199): AA314_RS23240 (WP_043409024.1, 61 aa)
- RpsO, Ribosomal protein S15P/S13E (COG0184): AA314_RS38510 (WP_043390443.1, 90 aa)
- RpsP, Ribosomal protein S16 (COG0228): AA314_RS24715 (WP_047857489.1, 87 aa)
- RpsQ, Ribosomal protein S17 (COG0186): AA314_RS23220 (WP_043409017.1, 104 aa)
- RpsR, Ribosomal protein S18 (COG0238): AA314_RS18475 (WP_116120511.1, 115 aa)
- RpsS, Ribosomal protein S19 (COG0185): AA314_RS23195 (WP_047857260.1, 93 aa)
- RpsT, Ribosomal protein S20 (COG0268): AA314_RS20545 (WP_047856853.1, 91 aa)
- RpsU, Ribosomal protein S21 (COG0828): AA314_RS17505 (WP_002621505.1, 64 aa)

Pathway or system: Ribosome 30S subunit.
